Valine, leucine and isoleucine degradation - Pseudomonas asiatica
KEGG pathway pasi00280
Organism: Pseudomonas asiatica (Prokaryotes > Bacteria > other Gammaproteobacteria > Pseudomonas)
Projected from a reference pathway through KEGG orthologs, so not all of it need apply to this organism.
Only part of this genome's gene assignments is listed here.
Class: Metabolism > Amino acid metabolism

Leucine degradation, leucine => acetoacetate + acetyl-CoA (module M00036, complete in this genome):
(1) L-Leucine <=> 4-Methyl-2-oxopentanoate. L-Leucine + 2-Oxoglutarate <=> 4-Methyl-2-oxopentanoate + L-Glutamate (R01090, EC 2.6.1.42). Catalysed by branched-chain amino acid aminotransferase: LG197_18405.
(2) 4-Methyl-2-oxopentanoate + Enzyme N6-(lipoyl)lysine => [Dihydrolipoyllysine-residue (2-methylpropanoyl)transferase] S-(3-methylbutanoyl)dihydrolipoyllysine. 4-Methyl-2-oxopentanoate + Thiamin diphosphate <=> 3-Methyl-1-hydroxybutyl-ThPP + CO2 (R07601, EC 1.2.4.4). Catalysed by 2-oxoisovalerate dehydrogenase E1 component subunit alpha: LG197_25765; 2-oxoisovalerate dehydrogenase E1 component subunit beta: LG197_25770. Then: 3-Methyl-1-hydroxybutyl-ThPP + Enzyme N6-(lipoyl)lysine <=> [Dihydrolipoyllysine-residue (2-methylpropanoyl)transferase] S-(3-methylbutanoyl)dihydrolipoyllysine + Thiamin diphosphate (R07602, EC 1.2.4.4). Catalysed by 2-oxoisovalerate dehydrogenase E1 component subunit alpha: LG197_25765; 2-oxoisovalerate dehydrogenase E1 component subunit beta: LG197_25770.
(3) [Dihydrolipoyllysine-residue (2-methylpropanoyl)transferase] S-(3-methylbutanoyl)dihydrolipoyllysine => 3-Methylbutanoyl-CoA + Enzyme N6-(dihydrolipoyl)lysine. 3-Methylbutanoyl-CoA + Enzyme N6-(dihydrolipoyl)lysine <=> CoA + [Dihydrolipoyllysine-residue (2-methylpropanoyl)transferase] S-(3-methylbutanoyl)dihydrolipoyllysine (R04097, EC 2.3.1.168). Catalysed by 2-oxoisovalerate dehydrogenase E2 component (dihydrolipoyl transacylase): LG197_25775.
(4) Enzyme N6-(dihydrolipoyl)lysine => Enzyme N6-(lipoyl)lysine. Enzyme N6-(dihydrolipoyl)lysine + NAD+ <=> Enzyme N6-(lipoyl)lysine + NADH + H+ (R07618, EC 1.8.1.4). Catalysed by dihydrolipoyl dehydrogenase: lpdA (LG197_04685), lpdA (LG197_24625), lpdA (LG197_25780).
(5) From the product of step 3: 3-Methylbutanoyl-CoA => 3-Methylcrotonyl-CoA. 3-Methylbutanoyl-CoA + FAD <=> 3-Methylcrotonyl-CoA + FADH2 (R04095, EC 1.3.8.4, 1.3.8.7). Catalysed by acyl-CoA dehydrogenase: LG197_15400, LG197_21555, LG197_21975; isovaleryl-CoA dehydrogenase: LG197_24015.
(6) 3-Methylcrotonyl-CoA => 3-Methylglutaconyl-CoA. ATP + 3-Methylcrotonyl-CoA + HCO3- <=> ADP + Orthophosphate + 3-Methylglutaconyl-CoA (R04138, EC 6.4.1.4). Catalysed by 3-methylcrotonyl-CoA carboxylase alpha subunit: LG197_24030; 3-methylcrotonyl-CoA carboxylase beta subunit: LG197_24020.
(7) 3-Methylglutaconyl-CoA <=> (S)-3-Hydroxy-3-methylglutaryl-CoA. (S)-3-Hydroxy-3-methylglutaryl-CoA <=> 3-Methylglutaconyl-CoA + H2O (R02085, EC 4.2.1.18). Catalysed by methylglutaconyl-CoA hydratase: LG197_24025.
(8) (S)-3-Hydroxy-3-methylglutaryl-CoA => Acetoacetate. (S)-3-Hydroxy-3-methylglutaryl-CoA <=> Acetyl-CoA + Acetoacetate (R01360, EC 4.1.3.4). Catalysed by hydroxymethylglutaryl-CoA lyase: LG197_20750.

Further reactions:
- L-Leucine <=> 4-Methyl-2-oxopentanoate. L-Leucine + H2O + NAD+ <=> 4-Methyl-2-oxopentanoate + Ammonia + NADH + H+ (R01088, EC 1.4.1.9). Catalysed by leucine dehydrogenase: LG197_00510.
- 3-Methyl-2-oxobutanoic acid + Thiamin diphosphate => 2-Methyl-1-hydroxypropyl-ThPP. 3-Methyl-2-oxobutanoic acid + Thiamin diphosphate <=> 2-Methyl-1-hydroxypropyl-ThPP + CO2 (R07599, EC 1.2.4.4). Catalysed by 2-oxoisovalerate dehydrogenase E1 component subunit alpha: LG197_25765; 2-oxoisovalerate dehydrogenase E1 component subunit beta: LG197_25770.
- 2-Methyl-1-hydroxypropyl-ThPP + Enzyme N6-(lipoyl)lysine <=> [Dihydrolipoyllysine-residue (2-methylpropanoyl)transferase] S-(2-methylpropanoyl)dihydrolipoyllysine + Thiamin diphosphate (R07600, EC 1.2.4.4). Catalysed by 2-oxoisovalerate dehydrogenase E1 component subunit alpha: LG197_25765; 2-oxoisovalerate dehydrogenase E1 component subunit beta: LG197_25770.
- (S)-3-Methyl-2-oxopentanoic acid + Thiamin diphosphate => 2-Methyl-1-hydroxybutyl-ThPP. (S)-3-Methyl-2-oxopentanoic acid + Thiamin diphosphate <=> 2-Methyl-1-hydroxybutyl-ThPP + CO2 (R07603, EC 1.2.4.4). Catalysed by 2-oxoisovalerate dehydrogenase E1 component subunit alpha: LG197_25765; 2-oxoisovalerate dehydrogenase E1 component subunit beta: LG197_25770.
- Enzyme N6-(lipoyl)lysine + 2-Methyl-1-hydroxybutyl-ThPP => [Dihydrolipoyllysine-residue (2-methylpropanoyl)transferase] S-(2-methylbutanoyl)dihydrolipoyllysine + Thiamin diphosphate. 2-Methyl-1-hydroxybutyl-ThPP + Enzyme N6-(lipoyl)lysine <=> [Dihydrolipoyllysine-residue (2-methylpropanoyl)transferase] S-(2-methylbutanoyl)dihydrolipoyllysine + Thiamin diphosphate (R07604, EC 1.2.4.4). Catalysed by 2-oxoisovalerate dehydrogenase E1 component subunit alpha: LG197_25765; 2-oxoisovalerate dehydrogenase E1 component subunit beta: LG197_25770.
- [Dihydrolipoyllysine-residue (2-methylpropanoyl)transferase] S-(2-methylbutanoyl)dihydrolipoyllysine => (S)-2-Methylbutanoyl-CoA + Enzyme N6-(dihydrolipoyl)lysine. (S)-2-Methylbutanoyl-CoA + Enzyme N6-(dihydrolipoyl)lysine <=> CoA + [Dihydrolipoyllysine-residue (2-methylpropanoyl)transferase] S-(2-methylbutanoyl)dihydrolipoyllysine (R03174, EC 2.3.1.168). Catalysed by 2-oxoisovalerate dehydrogenase E2 component (dihydrolipoyl transacylase): LG197_25775.
- (S)-2-Methylbutanoyl-CoA => 2-Methylbut-2-enoyl-CoA. (S)-2-Methylbutanoyl-CoA + Acceptor <=> 2-Methylbut-2-enoyl-CoA + Reduced acceptor (R03172, EC 1.3.8.1, 1.3.8.7). Catalysed by butyryl-CoA dehydrogenase: LG197_13975; acyl-CoA dehydrogenase: LG197_15400, LG197_21555, LG197_21975.
- 2-Methylbut-2-enoyl-CoA => (2S,3S)-3-Hydroxy-2-methylbutanoyl-CoA. (2S,3S)-3-Hydroxy-2-methylbutanoyl-CoA <=> 2-Methylbut-2-enoyl-CoA + H2O (R04204, EC 4.2.1.17). Catalysed by enoyl-CoA hydratase: LG197_13980, LG197_19000; 3-hydroxyacyl-CoA dehydrogenase / enoyl-CoA hydratase / 3-hydroxybutyryl-CoA epimerase / enoyl-CoA isomerase: fadB (LG197_13560).
- (2S,3S)-3-Hydroxy-2-methylbutanoyl-CoA <=> 2-Methylacetoacetyl-CoA. (2S,3S)-3-Hydroxy-2-methylbutanoyl-CoA + NAD+ <=> 2-Methylacetoacetyl-CoA + NADH + H+ (R04203, EC 1.1.1.35). Catalysed by 3-hydroxyacyl-CoA dehydrogenase / enoyl-CoA hydratase / 3-hydroxybutyryl-CoA epimerase / enoyl-CoA isomerase: fadB.
- 2-Methylacetoacetyl-CoA => Propanoyl-CoA + Acetyl-CoA. Propanoyl-CoA + Acetyl-CoA <=> CoA + 2-Methylacetoacetyl-CoA (R00927, EC 2.3.1.16). Catalysed by acetyl-CoA acyltransferase: fadA (LG197_13565), LG197_15375.
- Acetyl-CoA <=> Acetoacetyl-CoA. 2 Acetyl-CoA <=> CoA + Acetoacetyl-CoA (R00238, EC 2.3.1.16, 2.3.1.9). Catalysed by acetyl-CoA C-acetyltransferase: LG197_00625, LG197_08100, LG197_13970, LG197_21695; acetyl-CoA acyltransferase: fadA, LG197_15375.
- [Dihydrolipoyllysine-residue (2-methylpropanoyl)transferase] S-(2-methylpropanoyl)dihydrolipoyllysine => 2-Methylpropanoyl-CoA + Enzyme N6-(dihydrolipoyl)lysine. 2-Methylpropanoyl-CoA + Enzyme N6-(dihydrolipoyl)lysine <=> CoA + [Dihydrolipoyllysine-residue (2-methylpropanoyl)transferase] S-(2-methylpropanoyl)dihydrolipoyllysine (R02662, EC 2.3.1.168). Catalysed by 2-oxoisovalerate dehydrogenase E2 component (dihydrolipoyl transacylase): LG197_25775.
- 2-Methylpropanoyl-CoA => 2-Methylprop-2-enoyl-CoA. 2-Methylpropanoyl-CoA + Acceptor <=> 2-Methylprop-2-enoyl-CoA + Reduced acceptor (R02661, EC 1.3.8.1, 1.3.8.7). Catalysed by butyryl-CoA dehydrogenase: LG197_13975; acyl-CoA dehydrogenase: LG197_15400, LG197_21555, LG197_21975.
- 2-Methylprop-2-enoyl-CoA => (S)-3-Hydroxyisobutyryl-CoA. 2-Methylprop-2-enoyl-CoA + H2O <=> (S)-3-Hydroxyisobutyryl-CoA (R04224, EC 4.2.1.17). Catalysed by enoyl-CoA hydratase: LG197_13980, LG197_19000; 3-hydroxyacyl-CoA dehydrogenase / enoyl-CoA hydratase / 3-hydroxybutyryl-CoA epimerase / enoyl-CoA isomerase: fadB.
- (S)-3-Hydroxyisobutyrate <=> (S)-Methylmalonate semialdehyde. (S)-3-Hydroxyisobutyrate + NAD+ <=> (S)-Methylmalonate semialdehyde + NADH + H+ (R05066, EC 1.1.1.31). Catalysed by 3-hydroxyisobutyrate dehydrogenase: mmsB (LG197_00825).
- (S)-Methylmalonate semialdehyde => Methylmalonate. (S)-Methylmalonate semialdehyde + NAD+ + H2O <=> Methylmalonate + NADH + H+ (R03869, EC 1.2.1.3). Catalysed by aldehyde dehydrogenase (NAD+): LG197_21530.
- 3-Methylcrotonyl-CoA <=> 3-Hydroxyisovaleryl-CoA. 3-Hydroxyisovaleryl-CoA <=> 3-Methylcrotonyl-CoA + H2O (R04137, EC 4.2.1.17). Catalysed by enoyl-CoA hydratase: LG197_13980, LG197_19000; 3-hydroxyacyl-CoA dehydrogenase / enoyl-CoA hydratase / 3-hydroxybutyryl-CoA epimerase / enoyl-CoA isomerase: fadB.
- Acetoacetate <=> Acetoacetyl-CoA. Succinyl-CoA + Acetoacetate <=> Succinate + Acetoacetyl-CoA (R00410, EC 2.8.3.5). Catalysed by 3-oxoacid CoA-transferase subunit A: LG197_19615; 3-oxoacid CoA-transferase subunit B: LG197_19610.
- Acetoacetate => Acetoacetyl-CoA. ATP + Acetoacetate + CoA <=> AMP + Diphosphate + Acetoacetyl-CoA (R01357, EC 6.2.1.16). Catalysed by acetoacetyl-CoA synthetase: LG197_18685.
- L-Valine <=> 3-Methyl-2-oxobutanoic acid. L-Valine + 2-Oxoglutarate <=> 3-Methyl-2-oxobutanoic acid + L-Glutamate (R01214, EC 2.6.1.42). Catalysed by branched-chain amino acid aminotransferase: LG197_18405.
- L-Valine <=> 3-Methyl-2-oxobutanoic acid. L-Valine + H2O + NAD+ <=> 3-Methyl-2-oxobutanoic acid + Ammonia + NADH + H+ (R01434, EC 1.4.1.9). Catalysed by leucine dehydrogenase: LG197_00510.
- 2-Methyl-3-oxopropanoate => Propanoyl-CoA. 2-Methyl-3-oxopropanoate + CoA + NAD+ <=> Propanoyl-CoA + CO2 + NADH + H+ (R00922, EC 1.2.1.27). Catalysed by malonate-semialdehyde dehydrogenase (acetylating) / methylmalonate-semialdehyde dehydrogenase: LG197_00830, LG197_08180.
- L-Isoleucine <=> (S)-3-Methyl-2-oxopentanoic acid. L-Isoleucine + 2-Oxoglutarate <=> (S)-3-Methyl-2-oxopentanoic acid + L-Glutamate (R02199, EC 2.6.1.42). Catalysed by branched-chain amino acid aminotransferase: LG197_18405.
- L-3-Aminoisobutanoate <=> (S)-Methylmalonate semialdehyde. L-Alanine + (S)-Methylmalonate semialdehyde <=> Pyruvate + L-3-Aminoisobutanoate (R04187, EC 2.6.1.18). Catalysed by beta-alanine--pyruvate transaminase: LG197_08175.

Modules complete in this genome:
- Leucine degradation, leucine => acetoacetate + acetyl-CoA (M00036)
